siroheme biosynthesis

Organism: Zea mays CML103
Source: MaizeGDB_E2P2_CML103 E2P2 pathway table (computationally predicted pathway/genome database)

Identifier: PWY-5194
Pathway class: Porphyrin Compound Biosynthesis
Part of: superpathway of proto- and siroheme biosynthesis
Linked pathways: uroporphyrinogen-III -> tetrapyrrole biosynthesis I (from glutamate)
Evidence in the reference record: experimental

Summary (from the reference record of this pathway):
General background: Siroheme is an iron-containing isobacteriochlorin, a modified tetrapyrrole similar in structure to both heme and chlorophyll that was discovered in 1973 [PMID 4583265]. Siroheme is covalently coupled to an iron-sulfur cluster ([FeS]) to form an electronically integrated metallo-cofactor for delivering electrons to substrate. Siroheme biosynthesis starts by the same route as other tetrapyrroles (see tetrapyrrole biosynthesis I (from glutamate)) and branches out on the intermediate uroporphyrinogen-III. Methylation of uroporphyrinogen-III directs it toward siroheme biosynthesis (this pathway), a heme-like prosthetic group that is found in only two but indispensable plant enzymes, sulfite and nitrite reductases [PMID 9006913]. On the other side decarboxylation of uroporphyrinogen-III results in chlorophyllide a biosynthesis I (aerobic, light-dependent) [PMID 14633982] and/or heme biosynthesis II (anaerobic) [PMID 17416636]. About the pathway: For siroheme synthesis, methylation occurs at positions 2 and 7, forming dihydrosirohydrochlorin (also known as precorrin-2) [PMID 8953249] [PMID 9006913]. The enzyme that catalyzes this reaction(s), uroporphyrin III methyltransferase, requires S-adenosyl-L-methionine as a methyl donor, and has been located in the chloroplast which coincides with the localization of other tetrapyrrole biosynthetic enzymes as well as sulfite and nitrite reductase, for which siroheme constitutes a prosthetic group. For instance, through nitrate metabolism many diverse responses at the mRNA level in Arabidopsis thaliana have been demonstrated to occur that involve various enzymes of essential metabolic and signaling pathways [PMID 10948265]. In contrast to the trifunctional counterpart enzyme in bacteria the corresponding steps in plants are catalyzed by single enzymes [PMID 9006913]. The second step of the three step pathway to siroheme, the oxidation of precorrin-2 to sirohydrochlorin is catalyzed by precorrin-2 dehydrogenase, an enzyme that has not yet been characterized in plants. The final step, the chalation of ferrous iron to sirohydrochlorin forming siroheme is catalyzed by sirohydrochlorin ferrochelatase possessing an integral Fe-S center which has been discussed as indication to the close association with the metabolism of sulfur and iron [PMID 15545265].

Reactions in order:
1. S-adenosyl-L-methionine + uroporphyrinogen-III => H+ + S-adenosyl-L-homocysteine + precorrin-1 (EC 2.1.1.107; UROPORIIIMETHYLTRANSA-RXN)
   no enzyme is linked to this step in the database
2. S-adenosyl-L-methionine + precorrin-1 => S-adenosyl-L-homocysteine + precorrin-2 (EC 2.1.1.107; RXN-8675)
   no enzyme is linked to this step in the database
3. precorrin-2 + NAD+ => 2 H+ + sirohydrochlorin + NADH (EC 1.3.1.76; DIMETHUROPORDEHYDROG-RXN)
   no enzyme is linked to this step in the database
4. sirohydrochlorin + Fe2+ => 2 H+ + siroheme (EC 4.99.1.4; SIROHEME-FERROCHELAT-RXN)
   enzyme: sirohydrochlorin ferrochelatase, encoded by Zm00021ab072830, Zm00021ab085260

Genes (2): Zm00021ab072830, Zm00021ab085260
